EMBL GEMs Sphingomonas sanxanigenens DSM 19645 NX02: Aromatic Compounds Degradation, B Ketoadipate pathway
Organism: Sphingomonas sanxanigenens DSM 19645 NX02
11 reactions and 7 genes.
The model file names no subsystems; reactions are grouped by the subsystem or pathway that their identifiers have in BiGG, VMH, KEGG or MetaCyc, so a group may be only a fragment of its pathway.

1. 4 hydroxybenzoate NADPHoxygen oxidoreductase  3 hydroxylating (4HBHYOX), EC 1.14.13.33
   4-Hydroxybenzoate + H+ + NADPH + O2 => H2O + NADP+ + 3,4-Dihydroxybenzoate  (cytosol)
   Genes: WP_025293358.1

2. Feruloyl coenzyme A synthetase  AMP forming (CAFFCOA), EC 6.2.1.12
   ATP + CoA + 3,4-Dihydroxy-trans-cinnamate => AMP + Diphosphate + Caffeoyl-CoA  (cytosol)

3. Enoyl CoA hydratasealdolase (CACOAHA)
   H2O + Caffeoyl-CoA => Acetyl-CoA + 3,4-dihydroxybenzaldehyde  (cytosol)
   Genes: WP_025290672.1

4. VNDH 3 (VNDH_3)
   H2O + NAD+ + 3,4-dihydroxybenzaldehyde => 2 H+ + NADH + 3,4-Dihydroxybenzoate  (cytosol)
   Genes: WP_025290674.1

5. Coniferyl alcohol dehydrogenase (COALCDH)
   NAD+ + Coniferol => H+ + NADH + Coniferyl aldehyde  (cytosol)

6. Coniferyl aldehyde dehydrogenase (COALDDH), EC 1.2.1.68
   H2O + NAD+ + Coniferyl aldehyde => 2 H+ + NADH + Ferulate  (cytosol)
   Genes: WP_025292350.1

7. Feruloyl coenzyme A synthetase  AMP forming (FERULCOAS), EC 6.2.1.34
   ATP + CoA + Ferulate => AMP + Diphosphate + Feruloyl-CoA  (cytosol)

8. Enoyl coa hydratasealdolase (FCOAHA), EC 4.1.2.41
   H2O + Feruloyl-CoA => Acetyl-CoA + Vanillin  (cytosol)
   Genes: WP_025290672.1

9. VanillinNAD oxidoreductase (VNDH), EC 1.2.1.67
   H2O + NAD+ + Vanillin => 2 H+ + NADH + Vanillate  (cytosol)
   Genes: WP_025290674.1

10. Vanillateoxygen oxidoreductase  demethylating (VNTDM), EC 1.14.13.82
   H+ + NADH + O2 + Vanillate => Formaldehyde + H2O + NAD+ + 3,4-Dihydroxybenzoate  (cytosol)
   Genes: WP_025293371.1 and WP_025294272.1

11. Dehydroshikimate dehydratase (DHSKDH), EC 4.2.1.118
   3-Dehydroshikimate => H2O + 3,4-Dihydroxybenzoate  (cytosol)
   Genes: WP_025292828.1

Genes: WP_025293358.1, WP_025290672.1, WP_025292350.1, WP_025292828.1, WP_025290674.1, WP_025293371.1, WP_025294272.1